Purine nucleoside salvage in Galleria mellonella

Class: Purine metabolism. Proteins placed by automatic annotation (unreviewed entries).

Member: purine-nucleoside phosphorylase (EC 2.4.2.1). Genes: LOC113521185 (A0A6J1WZK0)
  guanosine + phosphate = alpha-D-ribose 1-phosphate + guanine [RHEA:13233]
  inosine + phosphate = alpha-D-ribose 1-phosphate + hypoxanthine [RHEA:27646]
  2'-deoxyinosine + phosphate = 2-deoxy-alpha-D-ribose 1-phosphate + hypoxanthine [RHEA:27750]
  2'-deoxyguanosine + phosphate = 2-deoxy-alpha-D-ribose 1-phosphate + guanine [RHEA:27738]
Member: purine-nucleoside phosphorylase (EC 2.4.2.1). Genes: LOC113521185 (A0A6J1X0J3)
  inosine + phosphate = alpha-D-ribose 1-phosphate + hypoxanthine [RHEA:27646]
  guanosine + phosphate = alpha-D-ribose 1-phosphate + guanine [RHEA:13233]
  2'-deoxyguanosine + phosphate = 2-deoxy-alpha-D-ribose 1-phosphate + guanine [RHEA:27738]
  2'-deoxyinosine + phosphate = 2-deoxy-alpha-D-ribose 1-phosphate + hypoxanthine [RHEA:27750]
